EMBL GEMs Brevibacterium linens SMQ 1335: Carbohydrates and related molecules
Organism: Brevibacterium linens SMQ 1335
6 reactions and 3 genes.
The model file names no subsystems; reactions are grouped by the subsystem or pathway that their identifiers have in BiGG, VMH, KEGG or MetaCyc, so a group may be only a fragment of its pathway.

reaction | equation | compartment | EC | gene rule | PMID
Aldehyde dehydrogenase  propanal  NAD | H2O + Nicotinamide adenine dinucleotide + Propanal -> 2 H+ + Nicotinamide adenine dinucleotide - reduced + Propionate (n-C3:0) | cytosol | - | WP_009883507.1 | -
Aldehyde dehydrogenase  aminoacetaldehyde  NAD | H2O + Nicotinamide adenine dinucleotide + Aminoacetaldehyde -> Glycine + H+ + Nicotinamide adenine dinucleotide - reduced | cytosol | - | WP_009883507.1 | -
Aldehyde dehydrogenase  hexanal  NAD | H2O + Nicotinamide adenine dinucleotide + Hexanal -> 2 H+ + Hexanoate (n-C6:0) + Nicotinamide adenine dinucleotide - reduced | cytosol | 1.2.1.3, 1.2.1.36, 1.2.1.48 | WP_009883507.1 | -
Arabinose reductase | L-Arabinose + H+ + Nicotinamide adenine dinucleotide phosphate - reduced <-> Nicotinamide adenine dinucleotide phosphate + L Arabinitol | cytosol | 1.1.1.2, 1.1.1.21 | WP_069599248.1 | -
FORAMD | H2O + Formamide -> Formate + Ammonium | cytosol | 3.5.1.49 | WP_069600154.1 | -
Gluconokinase | ATP + D Gluconate -> 6-Phospho-D-gluconate + ADP + H+ | cytosol | 2.7.1.12 | - | -

Genes: WP_009883507.1, WP_069599248.1, WP_069600154.1